EMBL GEMs Rhizobium gallicum bv gallicum R602: Glutamate metabolism
Organism: Rhizobium gallicum bv gallicum R602
5 reactions and 12 genes.
The model file names no subsystems; reactions are grouped by the subsystem or pathway that their identifiers have in BiGG, VMH, KEGG or MetaCyc, so a group may be only a fragment of its pathway.

1. Glutamine synthetase (GLNS), EC 6.3.1.2
   ATP + L-Glutamate + Ammonium → ADP + L-Glutamine + H+ + Phosphate  (cytosol)
   Genes: WP_022713293.1 or WP_022715580.1 or WP_039846686.1 or WP_040115989.1

2. Glutaminase (GLUN), EC 6.3.5.5
   L-Glutamine + H2O → L-Glutamate + Ammonium  (cytosol)
   Genes: WP_039845029.1

3. Glutamate dehydrogenase  NAD (GLUDxi), EC 1.4.1.4
   L-Glutamate + H2O + NAD+ → 2-Oxoglutarate + H+ + NADH + Ammonium  (cytosol)
   Genes: WP_039846529.1 or WP_040114324.1

4. Glutamate dehydrogenase (NADP) (GLUDy), EC 1.4.1.4
   L-Glutamate + H2O + NADP+ ⇌ 2-Oxoglutarate + H+ + NADPH + Ammonium  (cytosol)
   Genes: WP_040114324.1

5. Glutamate synthase (NADPH) (GLUSy), EC 1.4.1.13
   2-Oxoglutarate + L-Glutamine + H+ + NADPH → 2 L-Glutamate + NADP+  (cytosol)
   Genes: (WP_039845643.1 and WP_040115990.1) or (WP_039846083.1 and WP_039846084.1) or (WP_039846620.1 and WP_040115990.1)